Cellular respiration > oxidative phosphorylation > cytochrome c reductase complex > Rieske iron-sulphur component UCR1
Solanum lycopersicum, MapMan bin assignment (PLAZA 5.0)

Identifier: 2.4.3.4
Parent bin: Cellular respiration > oxidative phosphorylation > cytochrome c reductase complex

Genes assigned to this bin (1):
- LOC101257727 (cytochrome b-c1 complex subunit Rieske, mitochondrial)
